Organism: Mitosporidium daphniae. Proteins placed by automatic annotation (unreviewed entries).

Member: ribonucleoside-diphosphate reductase (EC 1.17.4.1). Genes: DI09_201p30 (A0A098VWL3)
  a 2'-deoxyribonucleoside 5'-diphosphate + [thioredoxin]-disulfide + H2O = a ribonucleoside 5'-diphosphate + [thioredoxin]-dithiol [RHEA:23252]

Pathway: DNA replication (genetic information processing) in Mitosporidium daphniae.
